Dafachronic acid biosynthesis in Trachymyrmex septentrionalis

Class: Steroid hormone biosynthesis. Proteins placed by automatic annotation (unreviewed entries).

Member: cholesterol 7-desaturase (EC 1.14.19.21). Genes: ALC56_07892 (A0A195FB99), ALC56_07893 (A0A195FCC6)
  cholesterol + NADPH + O2 + H(+) = 7-dehydrocholesterol + NADP(+) + 2 H2O [RHEA:45024]
  cholesterol + NADH + O2 + H(+) = 7-dehydrocholesterol + NAD(+) + 2 H2O [RHEA:51644]
